Alanine, aspartate and glutamate metabolism in unclassified Holdemanella (metagenomic species pangenome msp_1240)
Subsystem of Gut microbiome atlas model msp_1240, a genome-scale metabolic model of unclassified Holdemanella (metagenomic species pangenome msp_1240). It holds 13 reactions.
The model file names no subsystems; reactions are grouped by the subsystem or pathway that their identifiers have in BiGG, VMH, KEGG or MetaCyc, so a group may be only a fragment of its pathway.

1. 2-Oxoglutaramate amidohydrolase (rxn00200), EC 3.5.1.3
   H2O + 2-Oxoglutaramate => NH3 + 2-Oxoglutarate  (cytosol)

2. L-Glutamate:NADP+ oxidoreductase (transaminating) (rxn00085), EC 1.4.1.13
   NADPH + 2-Oxoglutarate + L-Glutamine + H+ => NADP + 2 L-Glutamate  (cytosol)

3. L-Glutamate:ammonia ligase (ADP-forming) (rxn00187), EC 6.3.1.2
   ATP + NH3 + L-Glutamate => ADP + Phosphate + L-Glutamine + H+  (cytosol)

4. L-Glutamine amidohydrolase (rxn00189), EC 3.5.1.2, 3.5.1.38, 6.3.5.5
   H2O + L-Glutamine => NH3 + L-Glutamate  (cytosol)

5. L-Alanine:2-oxoglutarate aminotransferase (rxn00191), EC 2.6.1.2
   2-Oxoglutarate + L-Alanine <=> Pyruvate + L-Glutamate  (cytosol)

6. L-Aspartate:2-oxoglutarate aminotransferase (rxn00260), EC 2.6.1.1
   2-Oxoglutarate + L-Aspartate <=> L-Glutamate + Oxaloacetate  (cytosol)

7. L-aspartate:L-glutamine amido-ligase (AMP-forming) (rxn00416), EC 6.3.5.4
   H2O + ATP + L-Aspartate + L-Glutamine => PPi + AMP + L-Glutamate + L-Asparagine  (cytosol)

8. L-Asparagine amidohydrolase (rxn00342), EC 3.5.1.1, 3.5.1.38
   H2O + L-Asparagine => NH3 + L-Aspartate  (cytosol)

9. L-Aspartic acid:oxygen oxidoreductase (deaminating) (rxn00262), EC 1.4.3.2, 1.4.3.16
   H2O + O2 + L-Aspartate => NH3 + H2O2 + Oxaloacetate  (cytosol)

10. L-Aspartate:ammonia ligase (AMP-forming) (rxn00340), EC 6.3.1.1
   ATP + NH3 + L-Aspartate => PPi + AMP + L-Asparagine  (cytosol)

11. L-Glutamine:D-fructose-6-phosphate aminotransferase (hexose (rxn00555), EC 2.6.1.16
   L-Glutamine + D-fructose-6-phosphate => L-Glutamate + D-Glucosamine phosphate  (cytosol)

12. L-Glutamate:NADP+ oxidoreductase (deaminating) (rxn00184), EC 1.4.1.3, 1.4.1.4
   NADPH + NH3 + 2-Oxoglutarate + H+ => H2O + NADP + L-Glutamate  (cytosol)

13. 2-Oxosuccinamate amidohydrolase (rxn00254), EC 3.5.1.3
   H2O + 2-Oxosuccinamate => NH3 + Oxaloacetate  (cytosol)